MapMan bin: RNA processing > organelle machinery > RNA modification > C-to-U RNA editing > PPR-type RNA editing factor activities > RNA editing factor (MEF13)
Species: Solanum tuberosum
Database: MapMan bin assignment (PLAZA 5.0)
Identifier: 16.11.3.3.4.11
Parent bin: RNA processing > organelle machinery > RNA modification > C-to-U RNA editing > PPR-type RNA editing factor activities

Genes assigned to this bin (2):
- LOC102589876 (pentatricopeptide repeat-containing protein At3g02330)
- LOC102596375 (pentatricopeptide repeat-containing protein At3g49740)
